Carbohydrate metabolism > nucleotide sugar biosynthesis > UDP-D-glucuronic acid biosynthesis > myo-inositol oxidation pathway (MIOP) > multifunctional UDP-monosaccharide pyrophosphorylase
Physcomitrium patens, MapMan bin assignment (PLAZA 5.0)

Identifier: 3.13.3.2.3
Parent bin: Carbohydrate metabolism > nucleotide sugar biosynthesis > UDP-D-glucuronic acid biosynthesis > myo-inositol oxidation pathway (MIOP)

Genes assigned to this bin (2):
- LOC112291294 (UDP-sugar pyrophosphorylase)
- Pp3c7_22840
